Organism: Rhizophagus irregularis. Proteins placed by automatic annotation (unreviewed entries).

Sub-pathway: L-glutamate from L-proline
Step 2 of 2: L-glutamate gamma-semialdehyde dehydrogenase (EC 1.2.1.88). Genes: RhiirA4_393268 (A0A2I1FY74)
  L-glutamate 5-semialdehyde + NAD(+) + H2O = L-glutamate + NADH + 2 H(+) [RHEA:30235]

Pathway: L-proline degradation into L-glutamate (amino-acid degradation) in Rhizophagus irregularis.
